One subsystem of KBase model GCF_001908275.1, a genome-scale metabolic model of Paenibacillus xylanexedens: 15 reactions and 17 genes.
The model file names no subsystems; reactions are grouped by the subsystem or pathway that their identifiers have in BiGG, VMH, KEGG or MetaCyc, so a group may be only a fragment of its pathway.

1. 5,6,7,8-tetrahydrobiopterin:NAD+ oxidoreductase, EC 1.5.1.34, 1.6.99.7
   NADH + H+ + Dihydrobiopterin ⇌ NAD + Tetrahydrobiopterin  (cytosol)
   Genes: BS614_RS06135 and BS614_RS19860 and BS614_RS17105 and BS614_RS13685 and BS614_RS06740

2. 5,6,7,8-tetrahydrobiopterin:NADP+ oxidoreductase, EC 1.5.1.34
   NADPH + H+ + Dihydrobiopterin ⇌ NADP + Tetrahydrobiopterin  (cytosol)
   Genes: BS614_RS06135 and BS614_RS19860 and BS614_RS17105 and BS614_RS13685 and BS614_RS06740

3. chorismate:L-glutamine aminotransferase, EC 2.6.1.85
   L-Glutamine + Chorismate ⇌ L-Glutamate + ADC  (cytosol)
   Genes: pabA [BS614_RS03375] or pabA [BS614_RS03375] or BS614_RS03370

4. 7,8-dihydropteroate:L-glutamate ligase (ADP-forming), EC 6.3.2.12, 6.3.2.17
   ATP + L-Glutamate + Dihydropteroate → ADP + Phosphate + H+ + Dihydrofolate  (cytosol)
   Genes: BS614_RS27365

5. Tetrahydrofolate:L-glutamate gamma-ligase (ADP-forming), EC 6.3.2.17
   ATP + L-Glutamate + Tetrahydrofolate → ADP + Phosphate + H+ + THF-L-glutamate  (cytosol)
   Genes: BS614_RS27365

6. 4-amino-4-deoxychorismate pyruvate-lyase, EC 4.1.3.38
   ADC → Pyruvate + H+ + ABEE  (cytosol)
   Genes: BS614_RS03380

7. 2-amino-4-hydroxy-6-hydroxymethyl-7,8-dihydropteridine-diphosphate:4-aminobenzoate 2-amino-4-hydroxydihydropteridine-6-methenyltransferase, EC 2.5.1.15
   ABEE + 2-Amino-4-hydroxy-6-hydroxymethyl-7-8-dihydropteridinediphosphate → PPi + H+ + Dihydropteroate  (cytosol)
   Genes: folP [BS614_RS03385]

8. 2-amino-4-hydroxy-6-hydroxymethyl-7,8-dihydropteridine:4-aminobenzoate 2-amino-4-hydroxydihydropteridine-6-methenyltransferase, EC 2.5.1.15
   ABEE + 6-hydroxymethyl dihydropterin ⇌ H2O + Dihydropteroate  (cytosol)
   Genes: folP [BS614_RS03385]

9. GTP 8,9-hydrolase, EC 3.5.4.16
   H2O + GTP → Formamidopyrimidine nucleoside triphosphate  (cytosol)
   Genes: folE [BS614_RS06940]

10. formamidopyrimidine nucleoside triphosphate amidohydrolase, EC 3.5.4.16
   H2O + Formamidopyrimidine nucleoside triphosphate ⇌ Formate + H+ + 2,5-Diaminopyrimidine nucleoside triphosphate  (cytosol)
   Genes: folE [BS614_RS06940]

11. 2,5-Diaminopyrimidine nucleoside triphosphate mutase, EC 3.5.4.16
   2,5-Diaminopyrimidine nucleoside triphosphate ⇌ 2,5-Diamino-6-(5'-triphosphoryl-3',4'-trihydroxy-2'-oxopentyl)- amino-4-oxopyrimidine  (cytosol)
   Genes: folE [BS614_RS06940]

12. 2-Amino-4-hydroxy-6-(erythro-1,2,3-trihydroxypropyl) dihydropteridine triphosphate hydrolase, EC 3.5.4.16
   2,5-Diamino-6-(5'-triphosphoryl-3',4'-trihydroxy-2'-oxopentyl)- amino-4-oxopyrimidine → H2O + 7,8-Dihydroneopterin 3'-triphosphate  (cytosol)
   Genes: folE [BS614_RS06940]

13. 2-Amino-4-hydroxy-6-(erythro-1,2,3-trihydroxypropyl) dihydropteridine triphosphate phosphohydrolase (alkaline optimum), EC 3.1.3.1
   3 H2O + 7,8-Dihydroneopterin 3'-triphosphate → 3 Phosphate + 3 H+ + Dihydroneopterin  (cytosol)
   Genes: BS614_RS19490 and BS614_RS25680 and BS614_RS12850 and BS614_RS25700

14. 2-amino-4-hydroxy-6-(D-erythro-1,2,3-trihydroxypropyl)-7,8-dihydropteridine glycolaldehyde-lyase, EC 4.1.2.25
   Dihydroneopterin ⇌ Glycolaldehyde + 6-hydroxymethyl dihydropterin  (cytosol)
   Genes: folB [BS614_RS03390]

15. ATP:2-amino-4-hydroxy-6-hydroxymethyl-7,8-dihydropteridine 6'-pyrophosphotransferase, EC 2.7.6.3
   ATP + 6-hydroxymethyl dihydropterin ⇌ AMP + H+ + 2-Amino-4-hydroxy-6-hydroxymethyl-7-8-dihydropteridinediphosphate  (cytosol)
   Genes: folK [BS614_RS03395]

Genes: folP, folB, folE, folK, BS614_RS19490, BS614_RS25680, BS614_RS12850, BS614_RS25700, BS614_RS06135, BS614_RS19860, BS614_RS17105, BS614_RS13685, BS614_RS06740, BS614_RS03380, pabA, BS614_RS03370, BS614_RS27365

Subsystem: Folate biosynthesis